Teichoic acid biosynthesis in Salimicrobium jeotgali

Class: Cell wall biogenesis. Proteins placed by automatic annotation (unreviewed entries).

Member: N-acetylglucosaminyldiphosphoundecaprenol N-acetyl-beta-D-mannosaminyltransferase (EC 2.4.1.187). Genes: MJ3_08421 (K2GLT5), MJ3_06123 (K2GNI6)
  UDP-N-acetyl-alpha-D-mannosamine + N-acetyl-alpha-D-glucosaminyl-di-trans,octa-cis-undecaprenyl diphosphate = N-acetyl-beta-D-mannosaminyl-(1->4)-N-acetyl-alpha-D-glucosaminyl di-trans,octa-cis-undecaprenyl diphosphate + UDP + H(+) [RHEA:16053]
